L-kynurenine degradation in Aestuariibaculum suncheonense

Class: Amino-acid degradation. Proteins placed by automatic annotation (unreviewed entries).

Sub-pathway: L-alanine and anthranilate from L-kynurenine
Step 1 of 1: kynureninase (EC 3.7.1.3). Genes: kynU (ICJ84_13360, A0A8J6QXR6)
  L-kynurenine + H2O = anthranilate + L-alanine + H(+) [RHEA:16813]
  3-hydroxy-L-kynurenine + H2O = 3-hydroxyanthranilate + L-alanine + H(+) [RHEA:25143]
